L-valine degradation in Ciona savignyi

Class: Amino-acid degradation. Proteins placed by automatic annotation (unreviewed entries).

Member: 3-hydroxyisobutyrate dehydrogenase (EC 1.1.1.31). Genes: ENSCSAVG00000009738.1 (H2ZG45)
  3-hydroxy-2-methylpropanoate + NAD(+) = 2-methyl-3-oxopropanoate + NADH + H(+) [RHEA:17681]
Member: 3-hydroxyisobutyryl-CoA hydrolase (EC 3.1.2.4). Genes: ENSCSAVG00000008909.1 (H2ZC72)
  3-hydroxy-2-methylpropanoyl-CoA + H2O = 3-hydroxy-2-methylpropanoate + CoA + H(+) [RHEA:20888]
